# RNA biosynthesis > RNA polymerase III-dependent transcription > regulatory protein (MAF1)

Organism: Beta vulgaris
Source: MapMan bin assignment (PLAZA 5.0)

Genes assigned to this bin (1):
- EL10Ac6g14241

Identifier: 15.4.7
Parent bin: RNA biosynthesis > RNA polymerase III-dependent transcription
